A KEGG organism pathway
Organism: Flavisolibacter ginsenosidimutans (Prokaryotes > Bacteria > Bacteroidota > Flavisolibacter)
Projected from a reference pathway through KEGG orthologs, so not all of it need apply to this organism.

[Reaction sequence 1]
1. D-Glyceraldehyde 3-phosphate + Pyruvate <=> 1-Deoxy-D-xylulose 5-phosphate. Pyruvate + D-Glyceraldehyde 3-phosphate <=> 1-Deoxy-D-xylulose 5-phosphate + CO2 (R05636, EC 2.2.1.7). Catalysed by 1-deoxy-D-xylulose-5-phosphate synthase: FSB75_18785.
2. 1-Deoxy-D-xylulose 5-phosphate => 2-C-Methyl-D-erythritol 4-phosphate. 2-C-Methyl-D-erythritol 4-phosphate + NADP+ <=> 1-Deoxy-D-xylulose 5-phosphate + NADPH + H+ (R05688, EC 1.1.1.267). Catalysed by 1-deoxy-D-xylulose-5-phosphate reductoisomerase: FSB75_09710.
3. 2-C-Methyl-D-erythritol 4-phosphate => 4-(Cytidine 5'-diphospho)-2-C-methyl-D-erythritol. 2-C-Methyl-D-erythritol 4-phosphate + CTP <=> 4-(Cytidine 5'-diphospho)-2-C-methyl-D-erythritol + Diphosphate (R05633, EC 2.7.7.60). Catalysed by 2-C-methyl-D-erythritol 4-phosphate cytidylyltransferase: FSB75_20635.
4. 4-(Cytidine 5'-diphospho)-2-C-methyl-D-erythritol => 2-Phospho-4-(cytidine 5'-diphospho)-2-C-methyl-D-erythritol. 4-(Cytidine 5'-diphospho)-2-C-methyl-D-erythritol + ATP <=> 2-Phospho-4-(cytidine 5'-diphospho)-2-C-methyl-D-erythritol + ADP (R05634, EC 2.7.1.148). Catalysed by 4-diphosphocytidyl-2-C-methyl-D-erythritol kinase: FSB75_10820.
5. 2-Phospho-4-(cytidine 5'-diphospho)-2-C-methyl-D-erythritol => 2-C-Methyl-D-erythritol 2,4-cyclodiphosphate. 2-Phospho-4-(cytidine 5'-diphospho)-2-C-methyl-D-erythritol <=> 2-C-Methyl-D-erythritol 2,4-cyclodiphosphate + CMP (R05637, EC 4.6.1.12). Catalysed by 2-C-methyl-D-erythritol 2,4-cyclodiphosphate synthase: FSB75_08160.
6. 2-C-Methyl-D-erythritol 2,4-cyclodiphosphate => 1-Hydroxy-2-methyl-2-butenyl 4-diphosphate. 2-C-Methyl-D-erythritol 2,4-cyclodiphosphate + 2 Reduced ferredoxin <=> 1-Hydroxy-2-methyl-2-butenyl 4-diphosphate + H2O + 2 Oxidized ferredoxin (R08689, EC 1.17.7.1). Catalysed by (E)-4-hydroxy-3-methylbut-2-enyl-diphosphate synthase: ispG (FSB75_13735). Alternatively: 1-Hydroxy-2-methyl-2-butenyl 4-diphosphate + H2O + Oxidized flavodoxin <=> 2-C-Methyl-D-erythritol 2,4-cyclodiphosphate + Reduced flavodoxin (R10859, EC 1.17.7.3). Catalysed by (E)-4-hydroxy-3-methylbut-2-enyl-diphosphate synthase: ispG.
7. 1-Hydroxy-2-methyl-2-butenyl 4-diphosphate => Isopentenyl diphosphate. 1-Hydroxy-2-methyl-2-butenyl 4-diphosphate + 2 Reduced ferredoxin + 2 H+ <=> Isopentenyl diphosphate + 2 Oxidized ferredoxin + H2O (R05884, EC 1.17.7.4). Catalysed by 4-hydroxy-3-methylbut-2-en-1-yl diphosphate reductase: FSB75_10865.
8. Isopentenyl diphosphate <=> Dimethylallyl diphosphate (R01123, EC 5.3.3.2). Catalysed by isopentenyl-diphosphate Delta-isomerase: FSB75_11340.

[Reaction sequence 2]
1. Dimethylallyl diphosphate + Isopentenyl diphosphate => Geranyl diphosphate. Dimethylallyl diphosphate + Isopentenyl diphosphate <=> Diphosphate + Geranyl diphosphate (R01658, EC 2.5.1.1). Catalysed by geranylgeranyl diphosphate synthase, type II: FSB75_05485.
2. Geranyl diphosphate + Isopentenyl diphosphate => trans,trans-Farnesyl diphosphate. Geranyl diphosphate + Isopentenyl diphosphate <=> Diphosphate + trans,trans-Farnesyl diphosphate (R02003, EC 2.5.1.10). Catalysed by geranylgeranyl diphosphate synthase, type II: FSB75_05485.
3. trans,trans-Farnesyl diphosphate + Isopentenyl diphosphate => Geranylgeranyl diphosphate. trans,trans-Farnesyl diphosphate + Isopentenyl diphosphate <=> Diphosphate + Geranylgeranyl diphosphate (R02061, EC 2.5.1.29). Catalysed by geranylgeranyl diphosphate synthase, type II: FSB75_05485.

[Further reactions]
* Acetyl-CoA <=> Acetoacetyl-CoA. 2 Acetyl-CoA <=> CoA + Acetoacetyl-CoA (R00238, EC 2.3.1.9). Catalysed by acetyl-CoA C-acetyltransferase: FSB75_04165.
* trans-Anhydromevalonate 5-phosphate => Isopentenyl phosphate. trans-Anhydromevalonate 5-phosphate <=> Isopentenyl phosphate + CO2 (R12895, EC 4.1.1.126). Catalysed by flavin prenyltransferase: FSB75_06155.
* 1-Hydroxy-2-methyl-2-butenyl 4-diphosphate => Dimethylallyl diphosphate. Dimethylallyl diphosphate + 2 Oxidized ferredoxin + H2O <=> 1-Hydroxy-2-methyl-2-butenyl 4-diphosphate + 2 Reduced ferredoxin + 2 H+ (R08210, EC 1.17.7.4). Catalysed by 4-hydroxy-3-methylbut-2-en-1-yl diphosphate reductase: FSB75_10865.
* trans,trans-Farnesyl diphosphate => di-trans,poly-cis-Undecaprenyl diphosphate. trans,trans-Farnesyl diphosphate + 8 Isopentenyl diphosphate <=> di-trans,poly-cis-Undecaprenyl diphosphate + 8 Diphosphate (R06447, EC 2.5.1.31). Catalysed by undecaprenyl diphosphate synthase: FSB75_14090.
* trans,trans-Farnesyl diphosphate => all-trans-Octaprenyl diphosphate. trans,trans-Farnesyl diphosphate + 5 Isopentenyl diphosphate <=> all-trans-Octaprenyl diphosphate + 5 Diphosphate (R09248, EC 2.5.1.90). Catalysed by octaprenyl-diphosphate synthase: FSB75_20460.

This pathway is Terpenoid backbone biosynthesis - Flavisolibacter ginsenosidimutans.
KEGG pathway fgg00900
Class: Metabolism > Metabolism of terpenoids and polyketides

[Modules complete in this genome]
* C10-C20 isoprenoid biosynthesis, bacteria (M00364)
* C5 isoprenoid biosynthesis, non-mevalonate pathway (M00096)
